Organism: Sus scrofa

Receptors in cell-cell communication lists:
ACVR2A: listed by ConnectomeDB2025; inferred from the human pair; PMID 17924656
ACVR2B (Activin receptor type-2B): listed by ConnectomeDB2025; inferred from the human pair; PMID 17924656, 22074949

Ligand: BMP3